A KEGG organism pathway
Organism: Kribbella flavida (Prokaryotes > Bacteria > Actinomycetota > Kribbella)
Genes are placed on KEGG's reference pathway by orthology. The organism may not use every step.

Reaction sequence 1 (genes listed for only part of it)
(1) Chorismate <=> Isochorismate (R01717, EC 5.4.4.2). Catalysed by menaquinone-specific isochorismate synthase: Kfla_6301.
(2) Isochorismate => 2-Succinyl-5-enolpyruvyl-6-hydroxy-3-cyclohexene-1-carboxylate. Isochorismate + 2-Oxoglutarate <=> 2-Succinyl-5-enolpyruvyl-6-hydroxy-3-cyclohexene-1-carboxylate + CO2 (R08165, EC 2.2.1.9). Catalysed by 2-succinyl-5-enolpyruvyl-6-hydroxy-3-cyclohexene-1-carboxylate synthase: Kfla_6310.
(3) 2-Succinyl-5-enolpyruvyl-6-hydroxy-3-cyclohexene-1-carboxylate => (1R,6R)-6-Hydroxy-2-succinylcyclohexa-2,4-diene-1-carboxylate. Reaction R08166. No gene is listed for this step.
(4) (1R,6R)-6-Hydroxy-2-succinylcyclohexa-2,4-diene-1-carboxylate => 2-Succinylbenzoate. 2-Succinylbenzoate + H2O <=> (1R,6R)-6-Hydroxy-2-succinylcyclohexa-2,4-diene-1-carboxylate (R04031, EC 4.2.1.113). Catalysed by o-succinylbenzoate synthase: Kfla_4919, Kfla_6311.
(5) 2-Succinylbenzoate => 2-Succinylbenzoyl-CoA. ATP + 2-Succinylbenzoate + CoA <=> AMP + Diphosphate + 2-Succinylbenzoyl-CoA (R04030, EC 6.2.1.26). Catalysed by o-succinylbenzoate---CoA ligase: Kfla_6312.
(6) 2-Succinylbenzoyl-CoA <=> 1,4-Dihydroxy-2-naphthoyl-CoA. 2-Succinylbenzoyl-CoA <=> 1,4-Dihydroxy-2-naphthoyl-CoA + H2O (R07263, EC 4.1.3.36). Catalysed by naphthoate synthase: Kfla_0324.
(7) 1,4-Dihydroxy-2-naphthoyl-CoA => 1,4-Dihydroxy-2-naphthoate. Reaction R07262. No gene is listed for this step.
(8) 1,4-Dihydroxy-2-naphthoate + all-trans-Polyprenyl diphosphate => Demethylmenaquinol. all-trans-Polyprenyl diphosphate + 1,4-Dihydroxy-2-naphthoate <=> Demethylmenaquinol + Diphosphate + CO2 (R10757, EC 2.5.1.74). Catalysed by 1,4-dihydroxy-2-naphthoate polyprenyltransferase: Kfla_6313.
(9) Demethylmenaquinol => Menaquinol. Demethylmenaquinol + S-Adenosyl-L-methionine <=> Menaquinol + S-Adenosyl-L-homocysteine (R09736, EC 2.1.1.163). Catalysed by demethylmenaquinone methyltransferase / 2-methoxy-6-polyprenyl-1,4-benzoquinol methylase: Kfla_6300.

Further reactions
- 2-Methoxy-6-all-trans-polyprenyl-1,4-benzoquinol => 5-Methoxy-2-methyl-3-(all-trans-polyprenyl)benzene-1,4-diol. S-Adenosyl-L-methionine + 2-Methoxy-6-all-trans-polyprenyl-1,4-benzoquinol <=> S-Adenosyl-L-homocysteine + 5-Methoxy-2-methyl-3-(all-trans-polyprenyl)benzene-1,4-diol (R09737, EC 2.1.1.201). Catalysed by demethylmenaquinone methyltransferase / 2-methoxy-6-polyprenyl-1,4-benzoquinol methylase: Kfla_6300.
- 6-Amino-6-deoxyfutalosine => Futalosine. 6-Amino-6-deoxyfutalosine + H2O <=> Futalosine + Ammonia (R10695, EC 3.5.4.40). Catalysed by aminodeoxyfutalosine deaminase: Kfla_5057.
- Phylloquinone => Phylloquinol. Phylloquinone + NADH + H+ <=> Phylloquinol + NAD+ (R03816, EC 1.6.5.2). Catalysed by NAD(P)H dehydrogenase (quinone): Kfla_4086; NAD(P)H dehydrogenase (quinone): Kfla_5582; NAD(P)H dehydrogenase (quinone): Kfla_2441, Kfla_3559, Kfla_6744.
- Menaquinone => Menaquinol. Menaquinone + H+ + NADH <=> Menaquinol + NAD+ (R02964, EC 1.6.5.2). Catalysed by NAD(P)H dehydrogenase (quinone): Kfla_4086; NAD(P)H dehydrogenase (quinone): Kfla_5582; NAD(P)H dehydrogenase (quinone): Kfla_2441, Kfla_3559, Kfla_6744.
- 3-(4-Hydroxyphenyl)pyruvate => Homogentisate. 3-(4-Hydroxyphenyl)pyruvate + Oxygen <=> Homogentisate + CO2 (R02521, EC 1.13.11.27). Catalysed by 4-hydroxyphenylpyruvate dioxygenase: Kfla_1791.
- 2-Polyprenyl-6-methoxy-1,4-benzoquinone + S-Adenosyl-L-methionine <=> 2-Polyprenyl-3-methyl-6-methoxy-1,4-benzoquinone + S-Adenosyl-L-homocysteine (R08774). Catalysed by demethylmenaquinone methyltransferase / 2-methoxy-6-polyprenyl-1,4-benzoquinol methylase: Kfla_6300.

The pathway described above: Ubiquinone and other terpenoid-quinone biosynthesis - Kribbella flavida
KEGG pathway kfl00130
Class: Metabolism > Metabolism of cofactors and vitamins
